L-histidine degradation into L-glutamate in Brachybacterium paraconglomeratum

Class: Amino-acid degradation. Proteins placed by automatic annotation (unreviewed entries).

Sub-pathway: N-formimidoyl-L-glutamate from L-histidine
Step 1 of 3: histidine ammonia-lyase (EC 4.3.1.3). Genes: hutH (DS079_06055, A0A3R8X6Y2)
  L-histidine = trans-urocanate + NH4(+) [RHEA:21232]
Step 2 of 3: urocanate hydratase (EC 4.2.1.49). Genes: hutU (DS079_06065, A0A426SLR8)
  4-imidazolone-5-propanoate = trans-urocanate + H2O [RHEA:13101]
Step 3 of 3: imidazolonepropionase (EC 3.5.2.7). Genes: hutI (DS079_06060, A0A3R8QWB3)
  4-imidazolone-5-propanoate + H2O = N-formimidoyl-L-glutamate [RHEA:23660]

Sub-pathway: L-glutamate from N-formimidoyl-L-glutamate (hydrolase route)
Step 1 of 1: formimidoylglutamase (EC 3.5.3.8). Genes: hutG (DS079_06085, A0A3R8RRQ2)
  N-formimidoyl-L-glutamate + H2O = formamide + L-glutamate [RHEA:22492]
